GMP biosynthesis in Tichowtungia aerotolerans

Class: Purine metabolism. Proteins placed by automatic annotation (unreviewed entries).

Sub-pathway: GMP from XMP (L-Gln route)
Step 1 of 1: GMP synthase (glutamine-hydrolyzing) (EC 6.3.5.2). Genes: guaA (GT409_08650, A0A6P1M6N8)
  XMP + L-glutamine + ATP + H2O = GMP + L-glutamate + AMP + diphosphate + 2 H(+) [RHEA:11680]
